# Sulfoquinovose metabolism - Acidianus brierleyi
KEGG pathway abri00566
Organism: Acidianus brierleyi (Prokaryotes > Archaea > Thermoproteota > Acidianus)
The steps and any description are KEGG's general ones. This genome's genes are matched to them by orthology.
Only part of this genome's gene assignments is listed here.

Reactions
UDP-glucose => UDP-6-sulfoquinovose. UDP-glucose + Sulfite <=> UDP-6-sulfoquinovose + H2O (R05775, EC 3.13.1.1). Catalysed by UDP-sulfoquinovose synthase: DFR85_03700, DFR85_06330.
(2R)-3-Sulfolactate <=> 3-Sulfopyruvate. (2R)-3-Sulfolactate + NAD+ <=> 3-Sulfopyruvate + NADH + H+ (R07136, EC 1.1.1.37). Catalysed by malate dehydrogenase: DFR85_15840.
